Riboflavin biosynthesis in Alicyclobacillus acidocaldarius subsp. acidocaldarius DSM 446

Class: Cofactor biosynthesis. Proteins placed by automatic annotation (unreviewed entries).

Sub-pathway: 2-hydroxy-3-oxobutyl phosphate from D-ribulose 5-phosphate
Step 1 of 1: 3,4-dihydroxy-2-butanone-4-phosphate synthase (EC 4.1.99.12); GTP cyclohydrolase II (EC 3.5.4.25). Genes: ribBA (Aaci_0938, C8WUY9)
  D-ribulose 5-phosphate = (2S)-2-hydroxy-3-oxobutyl phosphate + formate + H(+) [RHEA:18457]
  GTP + 4 H2O = 2,5-diamino-6-hydroxy-4-(5-phosphoribosylamino)-pyrimidine + formate + 2 phosphate + 3 H(+) [RHEA:23704]

Sub-pathway: 5-amino-6-(D-ribitylamino)uracil from GTP
Step 2 of 4: diaminohydroxyphosphoribosylaminopyrimidine deaminase (EC 3.5.4.26); 5-amino-6-(5-phosphoribosylamino)uracil reductase (EC 1.1.1.193). Genes: Aaci_0936 (C8WUY7)
  2,5-diamino-6-hydroxy-4-(5-phosphoribosylamino)-pyrimidine + H2O + H(+) = 5-amino-6-(5-phospho-D-ribosylamino)uracil + NH4(+) [RHEA:21868]
  5-amino-6-(5-phospho-D-ribitylamino)uracil + NADP(+) = 5-amino-6-(5-phospho-D-ribosylamino)uracil + NADPH + H(+) [RHEA:17845]

Sub-pathway: riboflavin from 2-hydroxy-3-oxobutyl phosphate and 5-amino-6-(D-ribitylamino)uracil
Step 1 of 2: 6,7-dimethyl-8-ribityllumazine synthase (EC 2.5.1.78). Genes: ribH (Aaci_0939, C8WUZ0)
  (2S)-2-hydroxy-3-oxobutyl phosphate + 5-amino-6-(D-ribitylamino)uracil = 6,7-dimethyl-8-(1-D-ribityl)lumazine + phosphate + 2 H2O + H(+) [RHEA:26152]
